# Teichoic acid biosynthesis - Candidatus Andeanibacterium colombiense
KEGG pathway acob00552
Organism: Candidatus Andeanibacterium colombiense (Prokaryotes > Bacteria > Alphaproteobacteria > Andeanibacterium)
Derived from the reference map by orthology, which does not show that the pathway is active here.
Class: Metabolism > Glycan biosynthesis and metabolism

Teichoic acids (TAs) are a class of cell surface glycopolymers found in the cell wall of Gram-positive bacteria. They are anionic polymers consisting of glycerol phosphate (GroP) or ribitol phosphate (RboP) repeat units linked by phosphodiester bonds. There are two types of teichoic acids: wall teichoic acid (WTA), which is attached to peptidoglycan by a disaccharide linkage unit, and lipoteichoic acid (LTA), which is attached to the plasma membrane by the Glc-DAG anchor. The repat units of both WTA and LTA may further be modified by glycosyl residues and/or D-alanine esters, generating structural variations.

Reactions:
* di-trans,poly-cis-Undecaprenyl diphosphate => di-trans,poly-cis-Undecaprenyl phosphate. di-trans,poly-cis-Undecaprenyl diphosphate + H2O <=> di-trans,poly-cis-Undecaprenyl phosphate + Orthophosphate (R05627, EC 3.6.1.27). Catalysed by undecaprenyl-diphosphatase: P0Y56_09710.
